Glyoxylate cycle in Thalassiosira pseudonana

Class: Carbohydrate metabolism. Proteins placed by automatic annotation (unreviewed entries).

Sub-pathway: (S)-malate from isocitrate
Step 2 of 2: malate synthase (EC 2.3.3.9). Genes: THAPSDRAFT_26293 (B8C648)
  glyoxylate + acetyl-CoA + H2O = (S)-malate + CoA + H(+) [RHEA:18181]
